EMBL GEMs Haloactinobacterium album DSM 21368: Methylglyoxal Metabolism
Organism: Haloactinobacterium album DSM 21368
4 reactions and 6 genes.
The model file names no subsystems; reactions are grouped by the subsystem or pathway that their identifiers have in BiGG, VMH, KEGG or MetaCyc, so a group may be only a fragment of its pathway.

1. Hydroxyacylglutathione hydrolase, EC 3.1.2.6
   H2O + (R)-S-Lactoylglutathione → Reduced glutathione + H+ + D-Lactate  (cytosol)
   Genes: WP_089772052.1

2. Lacaldehyde reductase (R-propane-1,2-diol forming), EC 1.1.1.77
   H+ + D-Lactaldehyde + Nicotinamide adenine dinucleotide - reduced ⇌ (R)-Propane-1,2-diol + Nicotinamide adenine dinucleotide  (cytosol)

3. Methylglyoxal synthase, EC 4.2.3.3
   Dihydroxyacetone phosphate → Methylglyoxal + Phosphate  (cytosol)
   Genes: WP_089772648.1 or WP_089773552.1 (can also be spontaneous)

4. Aldose reductase (methylglyoxal), EC 1.1.1.-
   H+ + Methylglyoxal + Nicotinamide adenine dinucleotide phosphate - reduced → Acetol + Nicotinamide adenine dinucleotide phosphate  (cytosol)
   Genes: WP_089771887.1 or WP_089773768.1 or WP_089774672.1

Genes: WP_089771887.1, WP_089773768.1, WP_089774672.1, WP_089772052.1, WP_089772648.1, WP_089773552.1